# Cell cycle organisation > mitosis and meiosis > chromosome segregation > centromere assembly and maintenance > chromosome passenger complex (CPC) > component INCENP/WYRD

Organism: Cenchrus purpureus
Source: MapMan bin assignment (PLAZA 5.0)

Genes assigned to this bin (4):
GWHGAORA011855, GWHGAORA047969, GWHGAORA007795, GWHGAORA036772

Identifier: 13.3.2.2.1.2
Parent bin: Cell cycle organisation > mitosis and meiosis > chromosome segregation > centromere assembly and maintenance > chromosome passenger complex (CPC)
